Lactobacillus kefiri strain OG2 (Tjmoutinho/Lactobacillus): genome-scale metabolic model of Lentilactobacillus kefiri
File 33962.5.xml in the GitHub repository Tjmoutinho/Lactobacillus.

The model has 1094 reactions, 1158 metabolites and 577 genes. Metabolites by compartment: cytosol 1061, extracellular 97.
The model file names no subsystems; reactions are grouped by the subsystem or pathway that their identifiers have in BiGG, VMH, KEGG or MetaCyc, so a group may be only a fragment of its pathway.

Subsystems (reactions, genes):
- Reactions with no subsystem: 269, 212
- Transport: 103, 91
- Exchange and demand reactions: 98, 0
- Purine metabolism: 55, 42
- Pyrimidine metabolism: 43, 39
- Porphyrin and chlorophyll metabolism: 27, 6
- Arginine and proline metabolism: 20, 14
- Glycolysis / Gluconeogenesis: 19, 31
- Glycine, serine and threonine metabolism: 19, 27
- Fatty acid biosynthesis: 17, 3
- Pentose phosphate pathway: 16, 21
- Phenylalanine, tyrosine and tryptophan biosynthesis: 15, 13
- Pentose and glucuronate interconversions: 14, 21
- Galactose metabolism: 14, 11
- Cysteine and methionine metabolism: 14, 13
- Fatty acid elongation: 13, 3
- Alanine, aspartate and glutamate metabolism: 13, 16
- Histidine metabolism: 13, 11
- Amino sugar and nucleotide sugar metabolism: 13, 11
- Pyruvate metabolism: 12, 16
- Nicotinate and nicotinamide metabolism: 12, 14
- One carbon pool by folate: 11, 7
- Pantothenate and CoA biosynthesis: 10, 7
- Terpenoid backbone biosynthesis: 10, 9
- Glycerophospholipid metabolism: 9, 9
- Ubiquinone and other terpenoid-quinone biosynthesis: 9, 7
- Folate biosynthesis: 8, 5
- Primary bile acid biosynthesis: 8, 6
- Glyoxylate and dicarboxylate metabolism: 8, 6
- Peptidoglycan biosynthesis: 7, 6
- Propanoate metabolism: 7, 9
- Lysine biosynthesis: 7, 4
- Vitamin B6 metabolism: 7, 5
- Naphthalene degradation: 7, 7
- Starch and sucrose metabolism: 6, 4
- Thiamine metabolism: 6, 7
- Anthocyanin biosynthesis: 6, 1
- Glutathione metabolism: 5, 7
- Fructose and mannose metabolism: 5, 7
- Valine, leucine and isoleucine degradation: 5, 5
- Methane metabolism: 4, 5
- Phenylalanine metabolism: 4, 7
- Glycerolipid metabolism: 4, 11
- Streptomycin biosynthesis: 4, 5
- Atrazine degradation: 4, 2
- Geraniol degradation: 4, 3
- Retinol metabolism: 4, 7
- Tryptophan metabolism: 4, 3
- alpha-Linolenic acid metabolism: 3, 2
- Citrate cycle (TCA cycle): 3, 2
- Fatty Acid Degradation: 3, 9
- Lysine degradation: 3, 2
- Riboflavin metabolism: 3, 3
- Butanoate metabolism: 3, 7
- superpathway of chorismate metabolism: 3, 1
- Drug metabolism - cytochrome P450: 3, 6
- D-Glutamine and D-glutamate metabolism: 3, 3
- Benzoate degradation: 2, 3
- Limonene and pinene degradation: 2, 1
- beta-Alanine metabolism: 2, 2
- Ascorbate and aldarate metabolism: 2, 2
- Taurine and hypotaurine metabolism: 2, 3
- Inositol phosphate metabolism: 2, 1
- Steroid biosynthesis: 2, 1
- Arachidonic acid metabolism: 2, 1
- Ether lipid metabolism: 2, 1
- Polycyclic aromatic hydrocarbon degradation: 2, 1
- Chloroalkane and chloroalkene degradation: 2, 6
- Carbon fixation in photosynthetic organisms: 2, 4
- D-Alanine metabolism: 2, 2
- Carotenoid biosynthesis: 2, 3
- Zeatin biosynthesis: 2, 1
- Drug metabolism - other enzymes: 2, 2
- Tyrosine metabolism: 2, 9
- S-adenosyl-L-methionine cycle I: 1, 1
- homospermidine biosynthesis: 1, 1
- (aminomethyl)phosphonate degradation: 1, 1
- Tropane, piperidine and pyridine alkaloid biosynthesis: 1, 1
- Phosphonate and phosphinate metabolism: 1, 1
- pyruvate fermentation to opines: 1, 1
- L-proline biosynthesis II (from arginine): 1, 2
- poly(ribitol phosphate) wall teichoic acid biosynthesis I (B. subtilis): 1, 1
- fructan biosynthesis: 1, 3
- glycerol degradation I: 1, 1
- citrate lyase activation: 1, 1
- Clavulanic acid biosynthesis: 1, 2
- Aminobenzoate degradation: 1, 1
- acetyl-CoA fermentation to butanoate II: 1, 2
- Synthesis and degradation of ketone bodies: 1, 1
- Lipoic acid metabolism: 1, 4
- Flavone and flavonol biosynthesis: 1, 1
- rubber biosynthesis: 1, 1
- Nitrogen metabolism: 1, 1
- sophoraflavanone G biosynthesis: 1, 1
- formaldehyde oxidation II (glutathione-dependent): 1, 1
- heterolactic fermentation: 1, 2
- ATP biosynthesis: 1, 4
- Lipopolysaccharide biosynthesis: 1, 1
- superpathway of methylglyoxal degradation: 1, 3
- dibenzothiophene desulfurization: 1, 1
- Toluene degradation: 1, 2
- Cyanoamino acid metabolism: 1, 1
- Metabolism of xenobiotics by cytochrome P450: 1, 6
- Glycosphingolipid biosynthesis - ganglio series: 1, 1
- L-lysine biosynthesis V: 1, 1
- Sesquiterpenoid and triterpenoid biosynthesis: 1, 1
- superpathway of cytosolic glycolysis (plants), pyruvate dehydrogenase and TCA cycle: 1, 1
- Styrene degradation: 1, 1
- C5-Branched dibasic acid metabolism: 1, 1
- sedoheptulose bisphosphate bypass: 1, 2
- pentose phosphate pathway (oxidative branch) I: 1, 1
- superpathway of pentose and pentitol degradation: 1, 1
- L-leucine degradation I: 1, 0
- enterobacterial common antigen biosynthesis: 1, 0
- L-isoleucine degradation I: 1, 0

Biomass reaction GramPositiveBiomass auto biomass: 41.2914 ATP + 0.00793966 NAD + 0.00793966 NADP + 0.00793966 CoA + 0.00793966 FAD + 0.00793966 Pyridoxal phosphate + 0.00793966 S-Adenosyl-L-methionine + 0.261005 L-Glutamate + 0.00793966 Heme + 0.00793966 Mn2+ + 0.409331 Glycine + 0.00793966 Zn2+ + 0.267561 L-Alanine + 0.0424026 GTP + 0.323695 L-Lysine + 0.148326 L-Aspartate + 0.00793966 GSH + 0.00793966 Sulfate + 0.193398 L-Arginine + 0.0261242 CTP + 0.261005 L-Glutamine + 0.216753 L-Serine + 0.00793966 TPP + 0.00793966 Cu2+ + 0.113498 L-Methionine + 0.0282247 UTP + 0.00793966 Ca2+ + 0.0544956 L-Tryptophan + 0.176189 L-Phenylalanine + 41.257 H+ + 0.11104 L-Tyrosine + 0.056954 L-Cysteine + 0.00793966 Tetrahydrofolate + 0.00793966 Cl- + 0.34746 L-Leucine + 0.0157008 dATP + 0.00793966 Putrescine + 0.0819482 L-Histidine + 0.161028 L-Proline + 0.148326 L-Asparagine + 0.00793966 Co2+ + 0.307716 L-Valine + 0.186842 L-Threonine + 0.00793966 Calomide + 0.00793966 10-Formyltetrahydrofolate + 0.00793966 K+ + 0.00793966 Riboflavin + 0.0111749 dGTP + 0.00793966 Mg + 0.00793966 Spermidine + 0.270429 L-Isoleucine + 0.00793966 5-Methyltetrahydrofolate + 0.0111749 dCTP + 0.0157008 TTP + 0.00793966 Siroheme + 0.00180606 Bactoprenyl diphosphate + 0.00793966 Fe2+ + 0.00793966 fe3 + 0.00180606 tcam + 0.00793966 ACP + 0.00793966 2-Demethylmenaquinone 8 + 0.00793966 Menaquinone 8 + 0.00858713 phosphatidylethanolamine dioctadecanoyl + 0.00858713 Phosphatidylglycerol dioctadecanoyl + 0.00793966 Ubiquinone-8 + 0.00180606 Peptidoglycan polymer (n subunits) + 0.00180606 glycerol teichoic acid (n=45), linked, unsubstituted + 0.00180606 glycerol teichoic acid (n=45), linked, D-ala substituted + 0.00180606 glycerol teichoic acid (n=45), linked, glucose substituted + 0.00858713 Diisoheptadecanoylphosphatidylethanolamine + 0.00858713 Dianteisoheptadecanoylphosphatidylethanolamine + 0.00858713 Diisoheptadecanoylphosphatidylglycerol + 0.00858713 Dianteisoheptadecanoylphosphatidylglycerol + 0.00180606 Stearoyllipoteichoic acid (n=24), linked, unsubstituted + 0.00180606 Isoheptadecanoyllipoteichoic acid (n=24), linked, unsubstituted + 0.00180606 Anteisoheptadecanoyllipoteichoic acid (n=24), linked, unsubstituted + 0.00180606 Stearoyllipoteichoic acid (n=24), linked, glucose substituted + 0.00180606 Isoheptadecanoyllipoteichoic acid (n=24), linked, glucose substituted + 0.00180606 Anteisoheptadecanoyllipoteichoic acid (n=24), linked, glucose substituted + 0.00180606 Stearoyllipoteichoic acid (n=24), linked, N-acetyl-D-glucosamine + 0.00180606 Isoheptadecanoyllipoteichoic acid (n=24), linked, N-acetyl-D-glucosamine + 0.00180606 Anteisoheptadecanoyllipoteichoic acid (n=24), linked, N-acetyl-D-glucosamine + 0.00180606 Stearoyllipoteichoic acid (n=24), linked, D-alanine substituted + 0.00180606 Isoheptadecanoyllipoteichoic acid (n=24), linked, D-alanine substituted + 0.00180606 Anteisoheptadecanoyllipoteichoic acid (n=24), linked, D-alanine substituted + 0.00858713 Stearoylcardiolipin (B. subtilis) + 0.00858713 Isoheptadecanoylcardiolipin (B. subtilis) + 0.00858713 Anteisoheptadecanoylcardiolipin (B. subtilis) + Protein biosynthesis + DNA replication + RNA transcription => 45.354 H2O + 41.257 ADP + 41.2491 Phosphate + 0.184898 PPi + 0.00793966 Dimethylbenzimidazole + 0.00793966 Cobinamide + Biomass + 0.00793966 apo-ACP + 0.00722423 Peptidoglycan polymer (n-1 subunits)